One subsystem of Gut microbiome atlas model msp_0892, a genome-scale metabolic model of unclassified Lachnospiraceae (metagenomic species pangenome msp_0892): 159 reactions.
The model file names no subsystems; reactions are grouped by the subsystem or pathway that their identifiers have in BiGG, VMH, KEGG or MetaCyc, so a group may be only a fragment of its pathway.

1. t_Cl
   Cl- [boundary] <=> Cl- [cytosol]

2. t_Sulfate
   Sulfate [boundary] <=> Sulfate [cytosol]

3. t_Cu2+
   Cu2+ [boundary] <=> Cu2+ [cytosol]

4. t_Mg
   Mg [boundary] <=> Mg [cytosol]

5. t_Ca2+
   Ca2+ [boundary] <=> Ca2+ [cytosol]

6. t_NH3
   NH3 [boundary] <=> NH3 [cytosol]

7. t_H2O
   H2O [boundary] <=> H2O [cytosol]

8. t_Biomass
   Biomass [boundary] <=> Biomass [cytosol]

9. t_Butyrate
   Butyrate [boundary] <=> Butyrate [cytosol]

10. t_D-Lactate
   D-Lactate [boundary] <=> D-Lactate [cytosol]

11. t_Formate
   Formate [boundary] <=> Formate [cytosol]

12. t_H2
   H2 [boundary] <=> H2 [cytosol]

13. t_L-Lactate
   L-Lactate [boundary] <=> L-Lactate [cytosol]

14. t_Nitrite
   Nitrite [boundary] <=> Nitrite [cytosol]

15. t_Phosphate
   Phosphate [boundary] <=> Phosphate [cytosol]

16. t_Propionate
   Propionate [boundary] <=> Propionate [cytosol]

17. t_O2
   O2 [boundary] <=> O2 [cytosol]

18. t_D-Glucose
   D-Glucose [boundary] <=> D-Glucose [cytosol]

19. t_CO2
   CO2 [boundary] <=> CO2 [cytosol]

20. t_Acetate
   Acetate [boundary] <=> Acetate [cytosol]

21. t_Succinate
   Succinate [boundary] <=> Succinate [cytosol]

22. t_(S,S)-2,3-Butanediol
   (S,S)-2,3-Butanediol [boundary] <=> (S,S)-2,3-Butanediol [cytosol]

23. t_H2S
   H2S [boundary] <=> H2S [cytosol]

24. t_Fe2
   Fe2+ [boundary] <=> Fe2+ [cytosol]

25. t_fe3
   fe3 [boundary] <=> fe3 [cytosol]

26. t_Acetaldehyde
   Acetaldehyde [boundary] <=> Acetaldehyde [cytosol]

27. t_Adenosine
   Adenosine [boundary] <=> Adenosine [cytosol]

28. t_AMP
   AMP [boundary] <=> AMP [cytosol]

29. t_Amylotriose
   Amylotriose [boundary] <=> Amylotriose [cytosol]

30. t_BIOT
   BIOT [boundary] <=> BIOT [cytosol]

31. t_Choline
   Choline [boundary] <=> Choline [cytosol]

32. t_Cytidine
   Cytidine [boundary] <=> Cytidine [cytosol]

33. t_Cytosine
   Cytosine [boundary] <=> Cytosine [cytosol]

34. t_DAlanine
   D-Alanine [boundary] <=> D-Alanine [cytosol]

35. t_Deoxyadenosine
   Deoxyadenosine [boundary] <=> Deoxyadenosine [cytosol]

36. t_Deoxycytidine
   Deoxycytidine [boundary] <=> Deoxycytidine [cytosol]

37. t_Deoxyguanosine
   Deoxyguanosine [boundary] <=> Deoxyguanosine [cytosol]

38. t_Deoxyinosine
   Deoxyinosine [boundary] <=> Deoxyinosine [cytosol]

39. t_Deoxyuridine
   Deoxyuridine [boundary] <=> Deoxyuridine [cytosol]

40. t_DRibose
   D-Ribose [boundary] <=> D-Ribose [cytosol]

41. t_DSerine
   D-Serine [boundary] <=> D-Serine [cytosol]

42. t_Glycerol
   Glycerol [boundary] <=> Glycerol [cytosol]

43. t_GSH
   GSH [boundary] <=> GSH [cytosol]

44. t_Guanine
   Guanine [boundary] <=> Guanine [cytosol]

45. t_H2S2O3
   H2S2O3 [boundary] <=> H2S2O3 [cytosol]

46. t_Heme
   Heme [boundary] <=> Heme [cytosol]

47. t_Homocysteine
   Homocysteine [boundary] <=> Homocysteine [cytosol]

48. t_HYXN
   HYXN [boundary] <=> HYXN [cytosol]

49. t_Inosine
   Inosine [boundary] <=> Inosine [cytosol]

50. t_LACT
   LACT [boundary] <=> LACT [cytosol]

51. t_LAlanine
   L-Alanine [boundary] <=> L-Alanine [cytosol]

52. t_LArabinose
   L-Arabinose [boundary] <=> L-Arabinose [cytosol]

53. t_LArginine
   L-Arginine [boundary] <=> L-Arginine [cytosol]

54. t_LAsparagine
   L-Asparagine [boundary] <=> L-Asparagine [cytosol]

55. t_LAspartate
   L-Aspartate [boundary] <=> L-Aspartate [cytosol]

56. t_LCysteine
   L-Cysteine [boundary] <=> L-Cysteine [cytosol]

57. t_LGlutamate
   L-Glutamate [boundary] <=> L-Glutamate [cytosol]

58. t_LGlutamine
   L-Glutamine [boundary] <=> L-Glutamine [cytosol]

59. t_LHistidine
   L-Histidine [boundary] <=> L-Histidine [cytosol]

60. t_LInositol
   L-Inositol [boundary] <=> L-Inositol [cytosol]

61. t_LIsoleucine
   L-Isoleucine [boundary] <=> L-Isoleucine [cytosol]

62. t_LLeucine
   L-Leucine [boundary] <=> L-Leucine [cytosol]

63. t_LLysine
   L-Lysine [boundary] <=> L-Lysine [cytosol]

64. t_LMethionine
   L-Methionine [boundary] <=> L-Methionine [cytosol]

65. t_LPhenylalanine
   L-Phenylalanine [boundary] <=> L-Phenylalanine [cytosol]

66. t_LThreonine
   L-Threonine [boundary] <=> L-Threonine [cytosol]

67. t_LTryptophan
   L-Tryptophan [boundary] <=> L-Tryptophan [cytosol]

68. t_LTyrosine
   L-Tyrosine [boundary] <=> L-Tyrosine [cytosol]

69. t_LValine
   L-Valine [boundary] <=> L-Valine [cytosol]

70. t_Maltose
   Maltose [boundary] <=> Maltose [cytosol]

71. t_Niacin
   Niacin [boundary] <=> Niacin [cytosol]

72. t_Ornithine
   Ornithine [boundary] <=> Ornithine [cytosol]

73. t_PPi
   PPi [boundary] <=> PPi [cytosol]

74. t_Pyridoxol
   Pyridoxol [boundary] <=> Pyridoxol [cytosol]

75. t_XAN
   XAN [boundary] <=> XAN [cytosol]

76. t_5Deoxyadenosine
   5'-Deoxyadenosine [boundary] <=> 5'-Deoxyadenosine [cytosol]

77. t_Acetoacetate
   Acetoacetate [boundary] <=> Acetoacetate [cytosol]

78. t_BET
   BET [boundary] <=> BET [cytosol]

79. t_Calomide
   Calomide [boundary] <=> Calomide [cytosol]

80. t_Carnosine
   Carnosine [boundary] <=> Carnosine [cytosol]

81. t_Cbl
   Cbl [boundary] <=> Cbl [cytosol]

82. t_Citrate
   Citrate [boundary] <=> Citrate [cytosol]

83. t_CysGly
   Cys-Gly [boundary] <=> Cys-Gly [cytosol]

84. t_Dulcose
   Dulcose [boundary] <=> Dulcose [cytosol]

85. t_Glycine
   Glycine [boundary] <=> Glycine [cytosol]

86. t_Glycolaldehyde
   Glycolaldehyde [boundary] <=> Glycolaldehyde [cytosol]

87. t_LProline
   L-Proline [boundary] <=> L-Proline [cytosol]

88. t_Maltohexaose
   Maltohexaose [boundary] <=> Maltohexaose [cytosol]

89. t_Methanol
   Methanol [boundary] <=> Methanol [cytosol]

90. t_NAcetylDglucosamine
   N-Acetyl-D-glucosamine [boundary] <=> N-Acetyl-D-glucosamine [cytosol]

91. t_PM
   PM [boundary] <=> PM [cytosol]

92. t_Putrescine
   Putrescine [boundary] <=> Putrescine [cytosol]

93. t_Pyridoxal
   Pyridoxal [boundary] <=> Pyridoxal [cytosol]

94. t_Riboflavin
   Riboflavin [boundary] <=> Riboflavin [cytosol]

95. t_Sorbitol
   Sorbitol [boundary] <=> Sorbitol [cytosol]

96. t_Spermidine
   Spermidine [boundary] <=> Spermidine [cytosol]

97. t_Sucrose
   Sucrose [boundary] <=> Sucrose [cytosol]

98. t_Taurine
   Taurine [boundary] <=> Taurine [cytosol]

99. t_Thiamin
   Thiamin [boundary] <=> Thiamin [cytosol]

100. t_Thyminose
   Thyminose [boundary] <=> Thyminose [cytosol]

101. t_Uracil
   Uracil [boundary] <=> Uracil [cytosol]

102. t_Uridine
   Uridine [boundary] <=> Uridine [cytosol]

103. t_Mn2+
   Mn2+ [boundary] <=> Mn2+ [cytosol]

104. t_Fumarate
   Fumarate [boundary] <=> Fumarate [cytosol]

105. t_Oxidized glutathione
   Oxidized glutathione [boundary] <=> Oxidized glutathione [cytosol]

106. t_Adenine
   Adenine [boundary] <=> Adenine [cytosol]

107. t_Nicotinamide
   Nicotinamide [boundary] <=> Nicotinamide [cytosol]

108. t_4-Hydroxybenzoate
   4-Hydroxybenzoate [boundary] <=> 4-Hydroxybenzoate [cytosol]

109. t_Co2+
   Co2+ [boundary] <=> Co2+ [cytosol]

110. t_D-Glutamate
   D-Glutamate [boundary] <=> D-Glutamate [cytosol]

111. t_Nitrate
   Nitrate [boundary] <=> Nitrate [cytosol]

112. t_Chorismate
   Chorismate [boundary] <=> Chorismate [cytosol]

113. t_Folate
   Folate [boundary] <=> Folate [cytosol]

114. t_N-Acetyl-D-mannosamine
   N-Acetyl-D-mannosamine [boundary] <=> N-Acetyl-D-mannosamine [cytosol]

115. t_Siroheme
   Siroheme [boundary] <=> Siroheme [cytosol]

116. t_Selenate
   Selenate [boundary] <=> Selenate [cytosol]

117. t_Menaquinone 7
   Menaquinone 7 [boundary] <=> Menaquinone 7 [cytosol]

118. NADH dehydrogenase (menaquinone-7 & 4 protons), EC 1.6.5.3
   NADH [cytosol] + 5 H+ [cytosol] + Menaquinone 7 [cytosol] => NAD [cytosol] + mql7 [cytosol] + 4 H+ [extracellularC]

119. NADH dehydrogenase (Menaquinone 7 & 2 protons)
   NADH [cytosol] + 3 H+ [cytosol] + Menaquinone 7 [cytosol] => NAD [cytosol] + mql7 [cytosol] + 2 H+ [extracellularC]

120. t_2-Demethylmenaquinone 8
   2-Demethylmenaquinone 8 [boundary] <=> 2-Demethylmenaquinone 8 [cytosol]

121. NADH dehydrogenase (demethylmenaquinone-8 & 3 protons) (periplasm), EC 1.6.5.3
   NADH [cytosol] + 2-Demethylmenaquinone 8 [cytosol] + H+ [extracellularC] => NAD [cytosol] + 2-Demethylmenaquinol 8 [cytosol]

122. NADH dehydrogenase (demethylmenaquinone-8 & 2.8 protons), EC 1.6.5.3
   NADH [cytosol] + 3.8 H+ [cytosol] + 2-Demethylmenaquinone 8 [cytosol] => NAD [cytosol] + 2-Demethylmenaquinol 8 [cytosol] + 2.8 H+ [extracellularC]

123. t_Menaquinone 8
   Menaquinone 8 [boundary] <=> Menaquinone 8 [cytosol]

124. NADH dehydrogenase (menaquinone-8 & 3 protons) (periplasm), EC 1.6.5.3
   NADH [cytosol] + 4 H+ [cytosol] + Menaquinone 8 [cytosol] => NAD [cytosol] + Menaquinol 8 [cytosol] + 3 H+ [extracellularC]

125. NADH dehydrogenase (menaquinone-8 & 2 protons), EC 1.6.5.3
   NADH [cytosol] + 3 H+ [cytosol] + Menaquinone 8 [cytosol] => NAD [cytosol] + Menaquinol 8 [cytosol] + 2 H+ [extracellularC]

126. t_Ubiquinone-8
   Ubiquinone-8 [boundary] <=> Ubiquinone-8 [cytosol]

127. t_2-Oxobutyrate
   2-Oxobutyrate [boundary] <=> 2-Oxobutyrate [cytosol]

128. t_3MOP
   3MOP [boundary] <=> 3MOP [cytosol]

129. t_ABEE
   ABEE [boundary] <=> ABEE [cytosol]

130. t_Neu5Ac
   Neu5Ac [boundary] <=> Neu5Ac [cytosol]

131. t_Glycerol-3-phosphate
   Glycerol-3-phosphate [boundary] <=> Glycerol-3-phosphate [cytosol]

132. t_H+
   H+ [boundary] <=> H+ [cytosol]

133. t_indol
   indol [boundary] <=> indol [cytosol]

134. t_Nicotinamide ribonucleotide
   Nicotinamide ribonucleotide [boundary] <=> Nicotinamide ribonucleotide [cytosol]

135. t_PAN
   PAN [boundary] <=> PAN [cytosol]

136. t_Pyridoxal phosphate
   Pyridoxal phosphate [boundary] <=> Pyridoxal phosphate [cytosol]

137. t_Zn2+
   Zn2+ [boundary] <=> Zn2+ [cytosol]

138. t_1,2-Diacyl-sn-glycerol dioctadecanoyl
   1,2-Diacyl-sn-glycerol dioctadecanoyl [boundary] <=> 1,2-Diacyl-sn-glycerol dioctadecanoyl [cytosol]

139. t_meso-2,6-Diaminopimelate
   meso-2,6-Diaminopimelate [boundary] <=> meso-2,6-Diaminopimelate [cytosol]

140. t_L-Serine
   L-Serine [boundary] <=> L-Serine [cytosol]

141. t_D-Fructose
   D-Fructose [boundary] <=> D-Fructose [cytosol]

142. t_D-Mannose
   D-Mannose [boundary] <=> D-Mannose [cytosol]

143. t_beta D-Galactose
   beta D-Galactose [boundary] <=> beta D-Galactose [cytosol]

144. t_L-Fucose
   L-Fucose [boundary] <=> L-Fucose [cytosol]

145. t_Arabinan
   Arabinan [boundary] <=> Arabinan [cytosol]

146. t_Starch
   Starch [boundary] <=> Starch [cytosol]

147. t_octanoate
   octanoate [boundary] <=> octanoate [cytosol]

148. t_Melibiose
   Melibiose [boundary] <=> Melibiose [cytosol]

149. t_Amylose
   Amylose [boundary] <=> Amylose [cytosol]

150. t_Raffinose_Melitose
   Melitose [boundary] <=> Melitose [cytosol]

151. t_Isovaleric_acid
   Isovaleric acid [boundary] <=> Isovaleric acid [cytosol]

152. t_H2O2
   H2O2 [boundary] <=> H2O2 [cytosol]

153. t_Nitric_oxide
   NO [boundary] <=> NO [cytosol]

154. NADH dehydrogenase (ubiquinone-8 & 3 protons) (periplasm), EC 1.6.5.3
   NADH [cytosol] + 4 H+ [cytosol] + Ubiquinone-8 [cytosol] => NAD [cytosol] + Ubiquinol-8 [cytosol] + 3 H+ [extracellularC]

155. NADH:ubiquinone oxidoreductase, EC 1.6.5.3, 1.6.99.3
   QH2 [cytosol] => Q [cytosol] + 2 H+ [extracellularC]

156. NADH dehydrogenase (ubiquinone-8 & 4 protons), EC 1.6.5.3
   NADH [cytosol] + 5 H+ [cytosol] + Ubiquinone-8 [cytosol] => NAD [cytosol] + Ubiquinol-8 [cytosol] + 4 H+ [extracellularC]

157. NADH dehydrogenase (methylmenaquinone-7 & 4 protons), EC 1.6.5.3
   NADH [cytosol] + 5 H+ [cytosol] + methylmenaquinone 7 [cytosol] => NAD [cytosol] + methymenaquinol 7 [cytosol] + 4 H+ [extracellularC]

158. NADH dehydrogenase (ubiquinone-8 & 3.5 protons), EC 1.6.5.3
   NADH [cytosol] + 4.5 H+ [cytosol] + Ubiquinone-8 [cytosol] => NAD [cytosol] + Ubiquinol-8 [cytosol] + 3.5 H+ [extracellularC]

159. t_Sulfite
   Sulfite [boundary] <=> Sulfite [cytosol]

Subsystem: Transport